Organism: Rattus norvegicus (translated from human by orthology)
Evidence: text mining, prediction, high-throughput screens or automatic expansion of pathway diagrams; not curated as such by hand

Text-mined or predicted regulation:
1. Transcription factors without a cited paper, each regulates transcription of [this gene product]: A0A8I5ZMQ8, A6HC66 [ARACNe-GTEx, PAZAR, DoRothEA confidence D]; A0A8I5ZRK7, Maff, Nfyb, Six5, Sp2, Zfx [ReMap, DoRothEA confidence D]; A6HJD2, A6JMJ5 [ENCODE-proximal]; A6IHU9, Egr1, Ets1, Fos, Foxa1, Gata2, Gata3, Tfap2c [PAZAR, DoRothEA confidence D]; Hnf4a [JASPAR, PAZAR, DoRothEA confidence C]

Target: Cand1
Identifier: P97536
Protein name: Cullin-associated NEDD8-dissociated protein 1